External stimuli response > pathogen > pattern-triggered immunity (PTI) network > fungal elicitor response > CERK1-LYK5 chitin receptor complex > component CERK1
Daucus carota, MapMan bin assignment (PLAZA 5.0)

Identifier: 26.9.1.2.1.2
Parent bin: External stimuli response > pathogen > pattern-triggered immunity (PTI) network > fungal elicitor response > CERK1-LYK5 chitin receptor complex

Genes assigned to this bin (1):
- DCAR_028345
